Organism: Oropetium thomaeum
Source: OthomaeumCyc enzyme list, placed on PMN pathways by enzyme name (computationally predicted pathway/genome database)

Steps:
1. D-mannopyranose + ATP => D-mannopyranose 6-phosphate + ADP + H+ (EC 2.7.1.7)
   no enzyme is linked to this step in the database
2. D-mannopyranose 6-phosphate <=> β-D-fructofuranose 6-phosphate (EC 5.3.1.8)
   enzyme: mannose-6-phosphate isomerase, encoded by Oropetium_20150105_20681, Oropetium_20150105_06999

Genes (2): Oropetium_20150105_20681, Oropetium_20150105_06999

This is the pathway D-mannose degradation II

Identifier: PWY3O-1743
Synonyms: manoscat
Pathway class: D-Mannose-Degradation
Linked pathways: β-D-fructofuranose 6-phosphate -> glycolysis
Evidence in the reference record: computational
References: PMID 17248750
